One subsystem of EMBL GEMs Mycobacterium leprae TN, a genome-scale metabolic model of Mycobacterium leprae TN: 3 reactions and 1 gene.
The model file names no subsystems; reactions are grouped by the subsystem or pathway that their identifiers have in BiGG, VMH, KEGG or MetaCyc, so a group may be only a fragment of its pathway.

- H2O + NAD+ + 2-Hydroxy-5-carboxymethylmuconate-Semialdehyde → 2 H+ + NADH + 5-Carboxymethyl-2-hydroxymuconate in the cytosol. 4 carboxy 2 hydroxymuconate 6 semialdehyde dehydrogenase (EC 1.2.1.60), no gene assigned.
- 2-Hydroxyhepta-2-4-dienedioate ⇌ 2-Oxohept-3-ene-1,7-dioate in the cytosol. 2-hydroxyhepta-2,4-diene-1,7-dioate isomerase, encoded by NP_302161.1.
- H2O + 2-Oxohept-3-ene-1,7-dioate → 2,4-Dihydroxyhept-2-enedioate in the cytosol. 2-oxo-hept-3-ene-1,7-dioate hydratase (EC 4.2.1.-), no gene assigned.

Subsystem: Tyrosine metabolism